N-acetylmuramate degradation in Paenibacillus nanensis

Class: Amino-sugar metabolism. Proteins placed by automatic annotation (unreviewed entries).

Member: N-acetylmuramic acid 6-phosphate etherase (EC 4.2.1.126). Genes: murQ (D3P08_16850, A0A3A1V0T3)
  N-acetyl-D-muramate 6-phosphate + H2O = N-acetyl-D-glucosamine 6-phosphate + (R)-lactate [RHEA:26410]
